Amino acids and related molecules in Nocardiopsis gilva YIM 90087
Subsystem of EMBL GEMs Nocardiopsis gilva YIM 90087, a genome-scale metabolic model of Nocardiopsis gilva YIM 90087. It holds 5 reactions and 4 genes.
The model file names no subsystems; reactions are grouped by the subsystem or pathway that their identifiers have in BiGG, VMH, KEGG or MetaCyc, so a group may be only a fragment of its pathway.

reaction | equation | compartment | EC | gene rule | PMID
ARGN_1: Arginase | L-Arginine + H2O => Urea + L Ornithine | cytosol | 3.5.3.1 | WP_017618995.1 | -
ORNTA_1: Ornithine transaminase | 2-Oxoglutarate + L Ornithine => L-Glutamate + L-Glutamate 5-semialdehyde | cytosol | 2.6.1.13 | WP_017619745.1 | -
DAAOP: D alanyl aminopeptidase | D-Alanyl-D-alanine + H2O => 2 D-Alanine | extracellular space | 3.4.13.22 | WP_017617169.1 | -
IZPN_1: Imidazolonepropionase | H2O + 4-Imidazolone-5-propanoate => N-Formimidoyl-L-glutamate | cytosol | 3.5.2, 3.5.2.7 | WP_017618082.1 | -
FGLU_1: Formimidoylglutamase | H2O + N-Formimidoyl-L-glutamate => L-Glutamate + Formamide | cytosol | 3.5.3.8 | - | -

Genes: WP_017618995.1, WP_017617169.1, WP_017618082.1, WP_017619745.1